Organism: Salvia bowleyana
Source: MapMan bin assignment (PLAZA 5.0)

Genes assigned to this bin (1):
- SalBow6G3465

MapMan bin: Protein modification > glycosylation > N-linked glycosylation > DPMS dolichol-phosphate-mannose synthase complex > membrane-anchor component DPMS2
Identifier: 18.1.1.2.2
Parent bin: Protein modification > glycosylation > N-linked glycosylation > DPMS dolichol-phosphate-mannose synthase complex
